MapMan bin: Coenzyme metabolism > chlorophyll metabolism > chlorophyll homeostasis > regulatory factor (BCM)
Species: Saccharum spontaneum
Database: MapMan bin assignment (PLAZA 5.0)
Identifier: 7.13.3.1
Parent bin: Coenzyme metabolism > chlorophyll metabolism > chlorophyll homeostasis

Genes assigned to this bin (4):
- Sspon.05G0007050-3C
- Sspon.05G0007050-4D
- Sspon.05G0007050-2B
- Sspon.05G0007050-1A
